5-phospho-alpha-D-ribose 1-diphosphate biosynthesis in Cellulomonas flavigena DSM 20109

Class: Metabolic intermediate biosynthesis. Proteins placed by automatic annotation (unreviewed entries).

Sub-pathway: 5-phospho-alpha-D-ribose 1-diphosphate from D-ribose 5-phosphate (route I)
Step 1 of 1: ribose-phosphate diphosphokinase (EC 2.7.6.1). Genes: prs (Cfla_0881, D5UK48)
  D-ribose 5-phosphate + ATP = 5-phospho-alpha-D-ribose 1-diphosphate + AMP + H(+) [RHEA:15609]
